Pentose phosphate pathway in Microcebus murinus

Class: Carbohydrate degradation. Proteins placed by automatic annotation (unreviewed entries).

Sub-pathway: D-glyceraldehyde 3-phosphate and beta-D-fructose 6-phosphate from D-ribose 5-phosphate and D-xylulose 5-phosphate (non-oxidative stage)
Step 2 of 3: transaldolase (EC 2.2.1.2). Genes: TALDO1 (A0A8C5UUK7)
  D-sedoheptulose 7-phosphate + D-glyceraldehyde 3-phosphate = D-erythrose 4-phosphate + beta-D-fructose 6-phosphate [RHEA:17053]

Sub-pathway: D-ribulose 5-phosphate from D-glucose 6-phosphate (oxidative stage)
Step 1 of 3: glucose-6-phosphate dehydrogenase (NADP(+)) (EC 1.1.1.49); glucose-6-phosphate dehydrogenase [NAD(P)(+)] (EC 1.1.1.363). Genes: G6PD (A0A8C5V8L2)
  D-glucose 6-phosphate + NADP(+) = 6-phospho-D-glucono-1,5-lactone + NADPH + H(+) [RHEA:15841]
Step 2 of 3: 6-phosphogluconolactonase (EC 3.1.1.31). Genes: PGLS (A0A8C5XNG4)
  6-phospho-D-glucono-1,5-lactone + H2O = 6-phospho-D-gluconate + H(+) [RHEA:12556]
Step 2 of 3: 6-phosphogluconolactonase (EC 3.1.1.31); glucose-6-phosphate dehydrogenase (NADP(+)) (EC 1.1.1.49); glucose-6-phosphate dehydrogenase [NAD(P)(+)] (EC 1.1.1.363); glucose 1-dehydrogenase [NAD(P)(+)] (EC 1.1.1.47). Genes: H6PD (A0A8C5UP33)
  6-phospho-D-glucono-1,5-lactone + H2O = 6-phospho-D-gluconate + H(+) [RHEA:12556]
  D-glucose 6-phosphate + NADP(+) = 6-phospho-D-glucono-1,5-lactone + NADPH + H(+) [RHEA:15841]
  D-glucose 6-phosphate + NAD(+) = 6-phospho-D-glucono-1,5-lactone + NADH + H(+) [RHEA:38215]
  2-deoxy-D-glucose 6-phosphate + NAD(+) = 2-deoxy-6-phospho-D-glucono-1,5-lactone + NADH + H(+) [RHEA:62064]
  D-glucose + NADP(+) = D-glucono-1,5-lactone + NADPH + H(+) [RHEA:14405]
  D-glucose 6-sulfate + NADP(+) = 6-sulfo-D-glucono-1,5-lactone + NADPH + H(+) [RHEA:62080]
  D-galactose 6-phosphate + NADP(+) = 6-phospho-D-galactono-1,5-lactone + NADPH + H(+) [RHEA:62072]
  2-deoxy-D-glucose 6-phosphate + NADP(+) = 2-deoxy-6-phospho-D-glucono-1,5-lactone + NADPH + H(+) [RHEA:62068]
  D-glucose + NAD(+) = D-glucono-1,5-lactone + NADH + H(+) [RHEA:14293]
  D-glucosamine 6-phosphate + NADP(+) = 2-amino-2-deoxy-6-phospho-D-glucono-1,5-lactone + NADPH + 2 H(+) [RHEA:62088]
  D-galactose 6-phosphate + NAD(+) = 6-phospho-D-galactono-1,5-lactone + NADH + H(+) [RHEA:62076]
Step 3 of 3: phosphogluconate dehydrogenase (NADP(+)-dependent, decarboxylating) (EC 1.1.1.44). Genes: PGD (A0A8C5UQW3)
  6-phospho-D-gluconate + NADP(+) = D-ribulose 5-phosphate + CO2 + NADPH [RHEA:10116]

Not placed at a step:
Other members. Genes: RPIA (A0A8C5URY0), ENSMICG00000036321.2 (A0A8C5W9A5)
